MapMan bin: Cell cycle organisation > germline development > central cell fertilization
Species: Musa acuminata
Database: MapMan bin assignment (PLAZA 5.0)
Identifier: 13.7.3
Parent bin: Cell cycle organisation > germline development
Child terms with annotated genes: Cell cycle organisation > germline development > central cell fertilization > regulatory factor (GLAUCE) (1)

Cell cycle organisation > germline development > central cell fertilization > regulatory factor (GLAUCE) (1):
Ma08_g29640
